A KEGG organism pathway
Organism: Cellulomonas chengniuliangii (Prokaryotes > Bacteria > Actinomycetota > Cellulomonas)
Projected from a reference pathway through KEGG orthologs, so not all of it need apply to this organism.

## Genes
  mfd (NP064_04055): transcription-repair coupling factor [K03723; EC 5.6.2.4]
  uvrA (NP064_07115): excinuclease ABC subunit UvrA [K03701]
  uvrB (NP064_07065): excinuclease ABC subunit UvrB [K03702]
  uvrC (NP064_07125): excinuclease ABC subunit UvrC [K03703]
  NP064_12930: ATP-dependent DNA helicase UvrD2 [K03657; EC 5.6.2.4]
  NP064_12950: ATP-dependent helicase [K03657; EC 5.6.2.4]
  pcrA (NP064_13230): DNA helicase PcrA [K03657; EC 5.6.2.4]
  polA (NP064_07010): DNA polymerase I [K02335; EC 2.7.7.7]
  ligA (NP064_05185): NAD-dependent DNA ligase LigA [K01972; EC 6.5.1.2]
  NP064_03145: DEAD/DEAH box helicase [K10843; EC 5.6.2.4]

This pathway is Nucleotide excision repair - Cellulomonas chengniuliangii.
KEGG pathway cche03420
Class: Genetic Information Processing > Replication and repair
